Cytosolic sensors of pathogen-associated DNA

Organism: Bos taurus
Source: Reactome R-BTA-1834949; GO: positive regulation of type I interferon production (GO:0032481)

Inferred computationally, by protein orthology, from the curated human pathway; names of forms and residue numbers follow that pathway's proteins.

Evidence (PubMed): 21533068, 23706667, 23706668

Part of: Innate Immune System
Child pathways:
- LRR FLII-interacting protein 1 (LRRFIP1) activates type I IFN production
- Regulation of innate immune responses to cytosolic DNA
- ZBP1(DAI) mediated induction of type I IFNs
- STING mediated induction of host immune responses
- DEx/H-box helicases activate type I IFN and inflammatory cytokines production

Steps:

Step 1: MRE11 binds cytosolic DNA
MRE11 + dsDNA -> MRE11:dsDNA
Location: cytosol
Where:
  dsDNA = deoxyribonucleic acid
  MRE11:dsDNA = complex of MRE11, dsDNA
Evidence (PubMed): 23388631

Participating genes (sub-pathways included) (30): A0A3Q1MWF9, CHUK, CREBBP, CTNNB1, DDX41, DHX36, DHX9, DTX4, EP300, IKBKB, IKBKG, IRF3, MRE11, MYD88, NFKB1, NFKB2, NFKBIA, NFKBIB, NKIRAS1, NKIRAS2, RELA, RPS27A, STAT6, STING1, TBK1, TRIM21, TRIM32, UBA52, UBB, UBC